Organism: Poseidonocella pacifica. Proteins placed by automatic annotation (unreviewed entries).

Sub-pathway: 2-oxobutanoate from L-threonine
Step 1 of 1: threonine ammonia-lyase (EC 4.3.1.19). Genes: ilvA (SAMN05421688_2566, A0A1I0XXH0)
  L-threonine = 2-oxobutanoate + NH4(+) [RHEA:22108]

Sub-pathway: 2-oxobutanoate from pyruvate
Step 1 of 3: (R)-citramalate synthase (EC 2.3.3.21). Genes: SAMN05421688_0800 (A0A1I0VMV5)
  pyruvate + acetyl-CoA + H2O = (3R)-citramalate + CoA + H(+) [RHEA:19045]

Sub-pathway: L-isoleucine from 2-oxobutanoate
Step 1 of 4: acetolactate synthase (EC 2.2.1.6). Genes: SAMN05421688_0481 (A0A1I0VB67), SAMN05421688_0480 (A0A1I0VBG0)
  2 pyruvate + H(+) = (2S)-2-acetolactate + CO2 [RHEA:25249]
Step 2 of 4: ketol-acid reductoisomerase (NADP(+)) (EC 1.1.1.86); ketol-acid reductoisomerase [NAD(P)(+)] (EC 1.1.1.383). Genes: ilvC (SAMN05421688_1157, A0A1I0W990)
  (2R)-2,3-dihydroxy-3-methylbutanoate + NADP(+) = (2S)-2-acetolactate + NADPH + H(+) [RHEA:22068]
  (2R,3R)-2,3-dihydroxy-3-methylpentanoate + NADP(+) = (S)-2-ethyl-2-hydroxy-3-oxobutanoate + NADPH + H(+) [RHEA:13493]
Step 3 of 4: dihydroxy-acid dehydratase (EC 4.2.1.9). Genes: ilvD (SAMN05421688_2554, A0A1I0XYD2)
  (2R)-2,3-dihydroxy-3-methylbutanoate = 3-methyl-2-oxobutanoate + H2O [RHEA:24809]
  (2R,3R)-2,3-dihydroxy-3-methylpentanoate = (S)-3-methyl-2-oxopentanoate + H2O [RHEA:27694]
Step 4 of 4: branched-chain-amino-acid transaminase (EC 2.6.1.42). Genes: ilvE (SAMN05421688_2436, A0A1I0XNK8)
  L-valine + 2-oxoglutarate = 3-methyl-2-oxobutanoate + L-glutamate [RHEA:24813]
  L-leucine + 2-oxoglutarate = 4-methyl-2-oxopentanoate + L-glutamate [RHEA:18321]
  L-isoleucine + 2-oxoglutarate = (S)-3-methyl-2-oxopentanoate + L-glutamate [RHEA:24801]

Pathway: L-isoleucine biosynthesis (amino-acid biosynthesis) in Poseidonocella pacifica.
